One subsystem of EMBL GEMs Gynuella sunshinyii YC6258, a genome-scale metabolic model of Gynuella sunshinyii YC6258: 46 reactions and 27 genes.
The model file names no subsystems; reactions are grouped by the subsystem or pathway that their identifiers have in BiGG, VMH, KEGG or MetaCyc, so a group may be only a fragment of its pathway.

reaction | equation | compartment | EC | gene rule | PMID
Acyl-CoA dehydrogenase (butanoyl-CoA) | Butanoyl-CoA + FAD <=> Crotonoyl-CoA + FADH2 | cytosol | 1.3.99.3 | WP_044616277.1 or WP_044616278.1 or WP_044616279.1 | -
3-hydroxyacyl-CoA dehydratase (3-hydroxybutanoyl-CoA) | (S)-3-Hydroxybutanoyl-CoA <=> Crotonoyl-CoA + H2O | cytosol | 4.2.1.55 | WP_044617468.1 or WP_044617683.1 or WP_044618602.1 or WP_044619080.1 or WP_082070652.1 | -
Acyl-CoA dehydrogenase (hexanoyl-CoA) | FAD + Hexanoyl-CoA (n-C6:0CoA) <=> FADH2 + Trans-Hex-2-enoyl-CoA | cytosol | 1.3.99.3 | WP_044616277.1 or WP_044616278.1 or WP_044616279.1 | -
3-hydroxyacyl-CoA dehydratase (3-hydroxyhexanoyl-CoA) | (S)-3-Hydroxyhexanoyl-CoA <=> H2O + Trans-Hex-2-enoyl-CoA | cytosol | 4.2.1.74 | WP_044617468.1 or WP_044617683.1 or WP_044618602.1 or WP_044619080.1 or WP_082070652.1 | -
Acyl-CoA dehydrogenase (octanoyl-CoA) | FAD + Octanoyl-CoA (n-C8:0CoA) <=> FADH2 + Trans-Oct-2-enoyl-CoA | cytosol | 1.3.99.3 | WP_044616277.1 or WP_044616278.1 or WP_044616279.1 | -
3-hydroxyacyl-CoA dehydratase (3-hydroxyoctanoyl-CoA) | (S)-3-Hydroxyoctanoyl-CoA <=> H2O + Trans-Oct-2-enoyl-CoA | cytosol | 4.2.1.74 | WP_044617468.1 or WP_044617683.1 or WP_044618602.1 or WP_044619080.1 or WP_082070652.1 | -
Acyl-CoA dehydrogenase (dodecanoyl-CoA) | Dodecanoyl-CoA (n-C12:0CoA) + FAD => Trans-Dodec-2-enoyl-CoA + FADH2 | cytosol | 1.3.99.3 | WP_044616277.1 or WP_044616278.1 or WP_044616279.1 | -
3-hydroxyacyl-CoA dehydratase (3-hydroxydodecanoyl-CoA) | (S)-3-Hydroxydodecanoyl-CoA <=> Trans-Dodec-2-enoyl-CoA + H2O | cytosol | 4.2.1.74 | WP_044617468.1 or WP_044617683.1 or WP_044618602.1 or WP_044619080.1 or WP_082070652.1 | -
Acyl-CoA dehydrogenase (tetradecanoyl-CoA) | FAD + Tetradecanoyl-CoA (n-C14:0CoA) <=> FADH2 + Trans-Tetradec-2-enoyl-CoA | cytosol | 1.3.99.3 | WP_044616277.1 or WP_044616278.1 or WP_044616279.1 | -
3-cis-2-trans-enoyl-CoA isomerase | Tetradecenoyl-CoA (n-C14:1CoA) <=> Trans-Tetradec-2-enoyl-CoA | cytosol | 5.3.3.8 | WP_044617468.1 or WP_044618602.1 or WP_044619080.1 or WP_082070523.1 or WP_082070652.1 | -
3-hydroxyacyl-CoA dehydratase (3-hydroxytetradecanoyl-CoA) | (S)-3-Hydroxytetradecanoyl-CoA <=> H2O + Trans-Tetradec-2-enoyl-CoA | cytosol | 4.2.1.74 | WP_044617468.1 or WP_044617683.1 or WP_044618602.1 or WP_044619080.1 or WP_082070652.1 | -
Acyl-CoA dehydrogenase (octadecanoyl-CoA) | FAD + Stearoyl-CoA (n-C18:0CoA) <=> FADH2 + Trans-Octadec-2-enoyl-CoA | cytosol | - | WP_044616277.1 or WP_044616278.1 or WP_044616279.1 | -
3-cis-2-trans-enoyl-CoA isomerase | Octadecenoyl-CoA (n-C18:1CoA) <=> Trans-Octadec-2-enoyl-CoA | cytosol | 5.3.3.8 | WP_044617468.1 or WP_044618602.1 or WP_044619080.1 or WP_082070523.1 or WP_082070652.1 | -
3-hydroxyacyl-CoA dehydratase (3-hydroxyoctadecanoyl-CoA) | (S)-3-Hydroxyoctadecanoyl-CoA <=> H2O + Trans-Octadec-2-enoyl-CoA | cytosol | 4.2.1.134 | WP_044617468.1 or WP_044618602.1 or WP_044619080.1 or WP_082070652.1 | -
3-cis-2-trans-enoyl-CoA isomerase | Hexadecenoyl-CoA (n-C16:1CoA) <=> Trans-Hexadec-2-enoyl-CoA | cytosol | 5.3.3.8 | WP_044617468.1 or WP_044618602.1 or WP_044619080.1 or WP_082070523.1 or WP_082070652.1 | -
Acyl-CoA dehydrogenase (hexadecanoyl-CoA) | FAD + Palmitoyl-CoA (n-C16:0CoA) <=> FADH2 + Trans-Hexadec-2-enoyl-CoA | cytosol | 1.3.99.3 | WP_044616277.1 or WP_044616278.1 or WP_044616279.1 | -
3-hydroxyacyl-CoA dehydratase (3-hydroxyhexadecanoyl-CoA) | (S)-3-Hydroxyhexadecanoyl-CoA <=> H2O + Trans-Hexadec-2-enoyl-CoA | cytosol | 4.2.1.74 | WP_044617468.1 or WP_044617683.1 or WP_044618602.1 or WP_044619080.1 or WP_082070652.1 | -
3-hydroxyacyl-CoA dehydratase (3-hydroxydecanoyl-CoA) | (S)-3-Hydroxydecanoyl-CoA <=> Trans-Dec-2-enoyl-CoA + H2O | cytosol | 4.2.1.74 | WP_044617468.1 or WP_044617683.1 or WP_044618602.1 or WP_044619080.1 or WP_082070652.1 | -
Acyl-CoA dehydrogenase (decanoyl-CoA) | Decanoyl-CoA (n-C10:0CoA) + FAD <=> Trans-Dec-2-enoyl-CoA + FADH2 | cytosol | 1.3.99.3 | WP_044616277.1 or WP_044616278.1 or WP_044616279.1 | -
3-hydroxyacyl-CoA dehydrogenase (acetoacetyl-CoA) | (S)-3-Hydroxybutanoyl-CoA + NAD+ => Acetoacetyl-CoA + H+ + NADH | cytosol | 1.1.1.35 | WP_044617683.1 or WP_082070523.1 | -
Acetyl-CoA C-acetyltransferase | 2 Acetyl-CoA <=> Acetoacetyl-CoA + CoA | cytosol | 2.3.1.9 | WP_044616060.1 | -
3-ketoacyl-CoA thiolase | Acetoacetyl-CoA + CoA => 2 Acetyl-CoA | cytosol | 2.3.1.9 | WP_044617684.1 | -
Acetyl-CoA C-acyltransferase (butanoyl-CoA) (r) | Acetyl-CoA + Butanoyl-CoA <=> 3-Oxohexanoyl-CoA + CoA | cytosol | 2.3.1.9 | WP_044616060.1 | -
Acetyl-CoA C-acyltransferase (hexanoyl-CoA) (r) | Acetyl-CoA + Hexanoyl-CoA (n-C6:0CoA) <=> 3-Oxooctanoyl-CoA + CoA | cytosol | 2.3.1.9 | WP_044616060.1 | -
Acetyl-CoA C-acyltransferase (octanoyl-CoA) (r) | Acetyl-CoA + Octanoyl-CoA (n-C8:0CoA) <=> 3-Oxodecanoyl-CoA + CoA | cytosol | 2.3.1.9 | WP_044616060.1 | -
Acetyl-CoA C-acyltransferase (dodecanoyl-CoA) (r) | Acetyl-CoA + Dodecanoyl-CoA (n-C12:0CoA) <=> 3-Oxotetradecanoyl-CoA + CoA | cytosol | 2.3.1.9 | WP_044616060.1 | -
Acetyl-CoA C-acyltransferase (tetradecanoyl-CoA) (r) | Acetyl-CoA + Tetradecanoyl-CoA (n-C14:0CoA) <=> 3-Oxohexadecanoyl-CoA + CoA | cytosol | 2.3.1.9 | WP_044616060.1 | -
Acetyl-CoA acyltransferase (hexadecanoyl-CoA), (r) | 3-Oxooctadecanoyl-CoA + CoA <=> Acetyl-CoA + Palmitoyl-CoA (n-C16:0CoA) | cytosol | - | - | -
Acetyl-CoA carboxylase | Acetyl-CoA + ATP + Bicarbonate => ADP + H+ + Malonyl-CoA + Phosphate | cytosol | 6.4.1.2 | WP_044616939.1 and WP_044616940.1 and WP_044617177.1 and WP_044617400.1 | -
Malonyl-CoA-ACP transacylase | Acyl carrier protein + Malonyl-CoA <=> CoA + Malonyl-[acyl-carrier protein] | cytosol | 2.3.1.86 | WP_044617646.1 or WP_044617967.1 or WP_082070856.1 or (WP_044617646.1 and WP_044617648.1) | -
Fatty acid biosynthesis (n-C16:1) | Acetoacetyl-ACP + 19 H+ + 6 Malonyl-[acyl-carrier protein] + 13 NADPH => 6 Acyl carrier protein + 6 CO2 + 7 H2O + Cis-hexadec-9-enoyl-[acyl-carrier protein] (n-C16:1) + 13 NADP+ | cytosol | - | - | -
Acetyl-CoA ACP transacylase | Acyl carrier protein + Acetyl-CoA <=> Acetyl-ACP + CoA | cytosol | 2.3.1.86 | WP_044617149.1 or WP_044617538.1 or WP_044618912.1 | -
Beta-ketoacyl-ACP synthase | Acetyl-ACP + H+ + Malonyl-[acyl-carrier protein] => Acyl carrier protein + Acetoacetyl-ACP + CO2 | cytosol | 2.3.1.86 | WP_044617149.1 or WP_044617479.1 or WP_044617538.1 or WP_044617649.1 or WP_044618912.1 | -
Beta-ketoacyl-ACP synthase (2) | Acetyl-CoA + H+ + Malonyl-[acyl-carrier protein] => Acetoacetyl-ACP + CO2 + CoA | cytosol | 2.3.1.180 | WP_044618912.1 or WP_052830579.1 | -
3-hydroxy-myristoyl-ACP synthesis | Dodecanoyl-ACP (n-C12:0ACP) + 2 H+ + Malonyl-[acyl-carrier protein] + NADPH => (R)-3-Hydroxytetradecanoyl-[acyl-carrier protein] + Acyl carrier protein + CO2 + NADP+ | cytosol | - | (WP_044617479.1 and WP_044617647.1) or (WP_044617647.1 and WP_044617649.1) | -
Malonyl-ACP decarboxylase | H+ + Malonyl-[acyl-carrier protein] => Acetyl-ACP + CO2 | cytosol | 4.1.1.87 | WP_044617149.1 or WP_044617479.1 or WP_044618912.1 | -
3-hydroxyacyl-CoA dehydrogenase (3-oxohexanoyl-CoA) | (S)-3-Hydroxyhexanoyl-CoA + NAD+ => 3-Oxohexanoyl-CoA + H+ + NADH | cytosol | 1.1.1.35 | WP_044617683.1 or WP_082070523.1 | -
3-hydroxyacyl-CoA dehydrogenase (3-oxooctanoyl-CoA) | (S)-3-Hydroxyoctanoyl-CoA + NAD+ => 3-Oxooctanoyl-CoA + H+ + NADH | cytosol | 1.1.1.35 | WP_044617683.1 or WP_082070523.1 | -
3-hydroxyacyl-CoA dehydrogenase (3-oxodecanoyl-CoA) | (S)-3-Hydroxydecanoyl-CoA + NAD+ => 3-Oxodecanoyl-CoA + H+ + NADH | cytosol | 1.1.1.35 | WP_044617683.1 or WP_082070523.1 | -
3-hydroxyacyl-CoA dehydrogenase (3-oxododecanoyl-CoA) | (S)-3-Hydroxydodecanoyl-CoA + NAD+ => 3-Oxododecanoyl-CoA + H+ + NADH | cytosol | 1.1.1.35 | WP_044617683.1 or WP_082070523.1 | -
Acetyl-CoA C-acyltransferase (decanoyl-CoA) (r) | 3-Oxododecanoyl-CoA + CoA => Acetyl-CoA + Decanoyl-CoA (n-C10:0CoA) | cytosol | 2.3.1.9 | WP_044616060.1 | -
3-hydroxyacyl-CoA dehydrogenase (3-oxotetradecanoyl-CoA) | (S)-3-Hydroxytetradecanoyl-CoA + NAD+ => 3-Oxotetradecanoyl-CoA + H+ + NADH | cytosol | 1.1.1.35 | WP_044617683.1 or WP_082070523.1 | -
3-hydroxyacyl-CoA dehydrogenase (3-oxohexadecanoyl-CoA) | (S)-3-Hydroxyhexadecanoyl-CoA + NAD+ => 3-Oxohexadecanoyl-CoA + H+ + NADH | cytosol | 1.1.1.35 | WP_044617683.1 or WP_082070523.1 | -
3-hydroxyacyl-CoA dehydrogenase (3-oxooctadecanoyl-CoA) | (S)-3-Hydroxyoctadecanoyl-CoA + NAD+ => 3-Oxooctadecanoyl-CoA + H+ + NADH | cytosol | 1.1.1.35 | WP_082070523.1 | -
CDP-Diacylglycerol pyrophostatase (Ecoli) | H2O + 0.02 CDPdiacylglycerol (E coli) => CMP + 2 H+ + 0.02 Phosphatidate (E.coli) | cytosol | - | - | -
CDP-Diacylglycerol synthetase (Ecoli) | CTP + H+ + 0.02 Phosphatidate (E.coli) <=> Diphosphate + 0.02 CDPdiacylglycerol (E coli) | cytosol | - | WP_044617167.1 | -

Genes: WP_044616060.1, WP_044616939.1, WP_044616940.1, WP_044617177.1, WP_044617400.1, WP_044616277.1, WP_044616278.1, WP_044616279.1, WP_044617149.1, WP_044617538.1, WP_044618912.1, WP_044617468.1, WP_044618602.1, WP_044619080.1, WP_082070523.1, WP_082070652.1, WP_044617167.1, WP_044617683.1, WP_044617479.1, WP_044617649.1, WP_052830579.1, WP_044617647.1, WP_044617684.1, WP_044617646.1, WP_044617967.1, WP_082070856.1, WP_044617648.1

Subsystem: Membrane Lipid Metabolism